Pathway: Valine, leucine and isoleucine biosynthesis - Cellulomonas flavigena
KEGG pathway cfl00290
Organism: Cellulomonas flavigena (Prokaryotes > Bacteria > Actinomycetota > Cellulomonas)
The steps and any description are KEGG's general ones. This genome's genes are matched to them by orthology.
Class: Metabolism > Amino acid metabolism

[Valine/isoleucine biosynthesis, pyruvate => valine / 2-oxobutanoate => isoleucine (module M00019, complete in this genome)]
(1) Pyruvate => (S)-2-Acetolactate. (S)-2-Acetolactate + CO2 <=> 2 Pyruvate (R00226, EC 2.2.1.6). Catalysed by acetolactate synthase I/II/III large subunit: Cfla_1163; acetolactate synthase I/III small subunit: Cfla_1164.
(2) (S)-2-Acetolactate <=> 3-Hydroxy-3-methyl-2-oxobutanoic acid (R05071, EC 1.1.1.86). Catalysed by ketol-acid reductoisomerase: Cfla_1165.
(3) 3-Hydroxy-3-methyl-2-oxobutanoic acid <=> (R)-2,3-Dihydroxy-3-methylbutanoate. (R)-2,3-Dihydroxy-3-methylbutanoate + NADP+ <=> 3-Hydroxy-3-methyl-2-oxobutanoic acid + NADPH + H+ (R04440, EC 1.1.1.86). Catalysed by ketol-acid reductoisomerase: Cfla_1165.
* Alternative to steps 2-3: (S)-2-Acetolactate => (R)-2,3-Dihydroxy-3-methylbutanoate. (R)-2,3-Dihydroxy-3-methylbutanoate + NADP+ <=> (S)-2-Acetolactate + NADPH + H+ (R04439, EC 1.1.1.86). Catalysed by ketol-acid reductoisomerase: Cfla_1165.
(4) (R)-2,3-Dihydroxy-3-methylbutanoate => 3-Methyl-2-oxobutanoic acid. (R)-2,3-Dihydroxy-3-methylbutanoate <=> 3-Methyl-2-oxobutanoic acid + H2O (R04441, EC 4.2.1.9). Catalysed by dihydroxy-acid dehydratase: Cfla_1130, Cfla_1134.
(5) 3-Methyl-2-oxobutanoic acid => L-Valine. L-Valine + 2-Oxoglutarate <=> 3-Methyl-2-oxobutanoic acid + L-Glutamate (R01214, EC 2.6.1.42). Catalysed by branched-chain amino acid aminotransferase: Cfla_1168, Cfla_1780, Cfla_3604.
(6) New starting compound: 2-Oxobutanoate => (S)-2-Aceto-2-hydroxybutanoate. Pyruvate + 2-Oxobutanoate <=> (S)-2-Aceto-2-hydroxybutanoate + CO2 (R08648, EC 2.2.1.6). Catalysed by acetolactate synthase I/II/III large subunit: Cfla_1163; acetolactate synthase I/III small subunit: Cfla_1164.
(7) (S)-2-Aceto-2-hydroxybutanoate <=> (R)-3-Hydroxy-3-methyl-2-oxopentanoate (R05069, EC 1.1.1.86). Catalysed by ketol-acid reductoisomerase: Cfla_1165.
(8) (R)-3-Hydroxy-3-methyl-2-oxopentanoate <=> (R)-2,3-Dihydroxy-3-methylpentanoate. (R)-2,3-Dihydroxy-3-methylpentanoate + NADP+ <=> (R)-3-Hydroxy-3-methyl-2-oxopentanoate + NADPH + H+ (R05068, EC 1.1.1.86). Catalysed by ketol-acid reductoisomerase: Cfla_1165.
(9) (R)-2,3-Dihydroxy-3-methylpentanoate => (S)-3-Methyl-2-oxopentanoic acid. (R)-2,3-Dihydroxy-3-methylpentanoate <=> (S)-3-Methyl-2-oxopentanoic acid + H2O (R05070, EC 4.2.1.9). Catalysed by dihydroxy-acid dehydratase: Cfla_1130, Cfla_1134.
(10) (S)-3-Methyl-2-oxopentanoic acid => L-Isoleucine. L-Isoleucine + 2-Oxoglutarate <=> (S)-3-Methyl-2-oxopentanoic acid + L-Glutamate (R02199, EC 2.6.1.42). Catalysed by branched-chain amino acid aminotransferase: Cfla_1168, Cfla_1780, Cfla_3604.

[Leucine biosynthesis, 2-oxoisovalerate => 2-oxoisocaproate (module M00432, complete in this genome)]
(1) 3-Methyl-2-oxobutanoic acid + Acetyl-CoA => alpha-Isopropylmalate. alpha-Isopropylmalate + CoA <=> Acetyl-CoA + 3-Methyl-2-oxobutanoic acid + H2O (R01213, EC 2.3.3.13). Catalysed by 2-isopropylmalate synthase: Cfla_1170, Cfla_2190.
(2) alpha-Isopropylmalate <=> (2R,3S)-3-Isopropylmalate. alpha-Isopropylmalate <=> 2-Isopropylmaleate + H2O (R03968, EC 4.2.1.33). Catalysed by 3-isopropylmalate/(R)-2-methylmalate dehydratase large subunit: Cfla_2316; 3-isopropylmalate/(R)-2-methylmalate dehydratase small subunit: Cfla_2315. Then: (2R,3S)-3-Isopropylmalate <=> 2-Isopropylmaleate + H2O (R04001, EC 4.2.1.33). Catalysed by 3-isopropylmalate/(R)-2-methylmalate dehydratase large subunit: Cfla_2316; 3-isopropylmalate/(R)-2-methylmalate dehydratase small subunit: Cfla_2315.
(3) (2R,3S)-3-Isopropylmalate => 4-Methyl-2-oxopentanoate. (2R,3S)-3-Isopropylmalate + NAD+ <=> (2S)-2-Isopropyl-3-oxosuccinate + NADH + H+ (R04426, EC 1.1.1.85). Catalysed by 3-isopropylmalate dehydrogenase: Cfla_1167. Then: 4-Methyl-2-oxopentanoate + CO2 <=> (2S)-2-Isopropyl-3-oxosuccinate (R01652). Non-enzymatic.

[Isoleucine biosynthesis, pyruvate => 2-oxobutanoate (module M00535, partly present)]
(1) Pyruvate => (R)-2-Methylmalate. Reaction R07399. No gene is listed for this step.
(2) (R)-2-Methylmalate => 2-Methylmaleate. (R)-2-Methylmalate <=> 2-Methylmaleate + H2O (R03896, EC 4.2.1.35). Catalysed by 3-isopropylmalate/(R)-2-methylmalate dehydratase large subunit: Cfla_2316; 3-isopropylmalate/(R)-2-methylmalate dehydratase small subunit: Cfla_2315.
(3) 2-Methylmaleate => D-erythro-3-Methylmalate. 2-Methylmaleate + H2O <=> D-erythro-3-Methylmalate (R03898, EC 4.2.1.35). Catalysed by 3-isopropylmalate/(R)-2-methylmalate dehydratase large subunit: Cfla_2316; 3-isopropylmalate/(R)-2-methylmalate dehydratase small subunit: Cfla_2315.
(4) D-erythro-3-Methylmalate => 2-Oxobutanoate. 2-Oxobutanoate + CO2 + NADH + H+ <=> D-erythro-3-Methylmalate + NAD+ (R00994, EC 1.1.1.85). Catalysed by 3-isopropylmalate dehydrogenase: Cfla_1167.

[Further reactions]
* L-Threonine => 2-Oxobutanoate. L-Threonine <=> 2-Oxobutanoate + Ammonia (R00996, EC 4.3.1.19). Catalysed by threonine dehydratase: Cfla_0939.
* 3-Methyl-2-oxobutanoic acid <=> L-Valine. L-Valine + Pyruvate <=> 3-Methyl-2-oxobutanoic acid + L-Alanine (R01215, EC 2.6.1.66). Catalysed by alanine-synthesizing transaminase: Cfla_0691.
* L-Leucine <=> 4-Methyl-2-oxopentanoate. L-Leucine + 2-Oxoglutarate <=> 4-Methyl-2-oxopentanoate + L-Glutamate (R01090, EC 2.6.1.42). Catalysed by branched-chain amino acid aminotransferase: Cfla_1168, Cfla_1780, Cfla_3604.

[Modules complete in this genome]
* Valine/isoleucine biosynthesis, pyruvate => valine / 2-oxobutanoate => isoleucine (M00019)
* Isoleucine biosynthesis, threonine => 2-oxobutanoate => isoleucine (M00570)
* Leucine biosynthesis, 2-oxoisovalerate => 2-oxoisocaproate (M00432)
